# RNA processing > RNA modification > tRNA methylation

Organism: Triticum turgidum
Source: MapMan bin assignment (PLAZA 5.0)

RNA processing > RNA modification > tRNA methylation > TRM6-TRM61 tRNA adenosine-methyltransferase complex (5):
TRITD3Bv1G005500, TRITD2Bv1G001460, TRITD2Bv1G134950, TRITD2Av1G001370, TRITD2Av1G160100

RNA processing > RNA modification > tRNA methylation > tRNA guanosine-methyltransferase (TRM5) (4):
TRITD3Av1G059590, TRITD3Bv1G066850, TRITD6Av1G135560, TRITD6Bv1G128600

RNA processing > RNA modification > tRNA methylation > tRNA guanosine-methyltransferase (TRM10) (2):
TRITD6Av1G180380, TRITD6Bv1G169300

RNA processing > RNA modification > tRNA methylation > tRNA adenosine-methyltransferase (TRM13) (1):
TRITD4Av1G222910

RNA processing > RNA modification > tRNA methylation > tRNA cytidine-methyltransferase (TRM140) (2):
TRITD4Bv1G193650, TRITD5Av1G244880

RNA processing > RNA modification > tRNA methylation > TRM7-TRM732/TRM734 tRNA cytidine/guanosine-methyltransferase complex (5):
TRITD5Av1G257910, TRITD7Bv1G174430, TRITD4Bv1G191770, TRITD7Av1G223670, TRITD5Av1G243500

RNA processing > RNA modification > tRNA methylation > TRM8-TRM82 tRNA guanosine-methyltransferase complex (4):
TRITD5Bv1G198340, TRITD7Bv1G041020, TRITD5Av1G202780, TRITD7Av1G064380

RNA processing > RNA modification > tRNA methylation > TRM9-TRM112 tRNA uridine-methyltransferase complex (4):
TRITD2Av1G051430, TRITD2Bv1G063150, TRITD6Av1G187520, TRITD6Bv1G177050

RNA processing > RNA modification > tRNA methylation > TRM11-TRM112 tRNA guanosine-methyltransferase complex (6):
TRITD2Av1G051430, TRITD2Av1G265630, TRITD2Bv1G063150, TRITD2Bv1G228820, TRITD3Av1G043210, TRITD3Bv1G051530

RNA processing > RNA modification > tRNA methylation > tRNA guanosine-methyltransferase (TRM1) (4):
TRITD2Bv1G036520, TRITD4Av1G043400, TRITD2Av1G028200, TRITD4Bv1G127640

RNA processing > RNA modification > tRNA methylation > tRNA uridine-methyltransferase (TRM2) (4):
TRITD2Av1G008860, TRITD3Bv1G039700, TRITD3Av1G032490, TRITD2Bv1G012100

RNA processing > RNA modification > tRNA methylation > tRNA guanosine-methyltransferase (TRM3) (1):
TRITD5Av1G254330

RNA processing > RNA modification > tRNA methylation > tRNA cytidine-methyltransferase (TRM4) (4):
TRITD4Av1G186730, TRITD4Bv1G019930, TRITD5Av1G153270, TRITD5Bv1G142130

Identifier: 16.5.7
Parent bin: RNA processing > RNA modification
Child terms with annotated genes: RNA processing > RNA modification > tRNA methylation > TRM6-TRM61 tRNA adenosine-methyltransferase complex (5); RNA processing > RNA modification > tRNA methylation > tRNA guanosine-methyltransferase (TRM5) (4); RNA processing > RNA modification > tRNA methylation > tRNA guanosine-methyltransferase (TRM10) (2); RNA processing > RNA modification > tRNA methylation > tRNA adenosine-methyltransferase (TRM13) (1); RNA processing > RNA modification > tRNA methylation > tRNA cytidine-methyltransferase (TRM140) (2); RNA processing > RNA modification > tRNA methylation > TRM7-TRM732/TRM734 tRNA cytidine/guanosine-methyltransferase complex (5); RNA processing > RNA modification > tRNA methylation > TRM8-TRM82 tRNA guanosine-methyltransferase complex (4); RNA processing > RNA modification > tRNA methylation > TRM9-TRM112 tRNA uridine-methyltransferase complex (4); RNA processing > RNA modification > tRNA methylation > TRM11-TRM112 tRNA guanosine-methyltransferase complex (6); RNA processing > RNA modification > tRNA methylation > tRNA guanosine-methyltransferase (TRM1) (4); RNA processing > RNA modification > tRNA methylation > tRNA uridine-methyltransferase (TRM2) (4); RNA processing > RNA modification > tRNA methylation > tRNA guanosine-methyltransferase (TRM3) (1); RNA processing > RNA modification > tRNA methylation > tRNA cytidine-methyltransferase (TRM4) (4)
